Organism: Bos taurus
EC: 1.11.1.20

Function:
Catalyzes the reduction of prostaglandin-ethanolamide H(2) (prostamide H(2)) to prostamide F(2alpha) with NADPH as proton donor. Also able to reduce prostaglandin H(2) to prostaglandin F(2alpha) (By similarity).

Reactions catalysed:
Prostaglandin H2 => Prostaglandin F2a

Enzyme or complex: Prostamide/prostaglandin F synthase (FAM213B, UniProt A4FUH8)